Phospholipid metabolism in Rhodococcus gordoniae

Class: Lipid metabolism. Proteins placed by automatic annotation (unreviewed entries).

Other members. Genes: pgsA_2 (NCTC13296_01033, A0A379LVW1), pgsA2 (NCTC13296_00495, A0A379LWF4)
